Organism: Trifolium pratense
Source: MapMan bin assignment (PLAZA 5.0)

Genes assigned to this bin (2):
- TPR.G20455
- TPR.G7652

MapMan bin: Protein translocation > nucleus > nucleocytoplasmic transport > nuclear pore complex (NPC) > transmembrane ring > nucleoporin (NDC1)
Identifier: 23.5.1.1.4.2
Parent bin: Protein translocation > nucleus > nucleocytoplasmic transport > nuclear pore complex (NPC) > transmembrane ring
